Reactions with no subsystem in Sporocytophaga myxococcoides DSM 11118
Subsystem of EMBL GEMs Sporocytophaga myxococcoides DSM 11118, a genome-scale metabolic model of Sporocytophaga myxococcoides DSM 11118. It holds 15 reactions and 11 genes.

1. CYSS2, EC 2.5.1.47
   O-Acetyl-L-serine + Thiosulfate => Acetate + S-Sulfo-L-cysteine  (cytosol)
   Genes: WP_028979212.1

2. Cysteine transaminase irreversible, EC 2.6.1.3
   L-Glutamate + Mercaptopyruvate => 2-Oxoglutarate + L-Cysteine  (cytosol)

3. Biomass reaction
   0.000215957 10-Formyltetrahydrofolate + 0.497466 L-Alanine + 0.000215957 S-Adenosyl-L-methionine + 0.286451 L-Arginine + 0.233442 L-Asparagine + 0.233442 L-Aspartate + 52.4155 ATP + 0.00504062 Calcium + 0.00504062 Chloride + 0.000557809 CoA + 9.68419e-05 Co2+ + 0.129292 CTP + 0.000686609 Cu2+ + 0.0886878 L-Cysteine + 0.0253397 DATP + 0.0261638 DCTP + 0.0261638 DGTP + 0.0253397 DTTP + 0.000215957 FAD + 0.00650293 Fe2+ + 0.00756142 Fe3+ + 0.254849 L-Glutamine + 0.254849 L-Glutamate + 0.59329 Glycine + 0.208303 GTP + 47.0666 H2O + 0.0917461 L-Histidine + 0.281354 L-Isoleucine + 0.189029 Potassium + 0.436303 L-Leucine + 0.332324 L-Lysine + 0.148832 L-Methionine + 0.00840103 Magnesium + 0.000215957 5,10-Methylenetetrahydrofolate + 0.000669178 Mn2+ + 9.68419e-05 Menaquinol 8 + 0.00177318 NAD+ + 0.000432883 NADP+ + 0.179414 L-Phenylalanine + 0.214074 L-Proline + 0.000215957 Pyridoxal 5'-phosphate + 0.000215957 Riboflavin + 0.208977 L-Serine + 0.004201 Sulfate + 0.000215957 5,6,7,8-Tetrahydrofolate + 0.000215957 Thiamine diphosphate + 0.245675 L-Threonine + 0.0550478 L-Tryptophan + 0.133541 L-Tyrosine + 0.0968419 Undecaprenyl-diphospho-N-acetylmuramoyl-(N-acetylglucosamine)-L-ala-D-glu-meso-2,6-diaminopimeloyl-D-ala-D-ala + 0.139553 UTP + 0.409798 L-Valine + 0.000330231 Zinc => 52.2462 ADP + 52.2462 H+ + 52.242 Phosphate + 0.749462 Diphosphate  (cytosol)

4. Cystathionine b synthase
   L-Homocysteine + L-Serine => H2O + L Cystathionine  (cytosol)

5. Cystathionine g lyase
   H2O + L Cystathionine => 2-Oxobutanoate + L-Cysteine + Ammonium  (cytosol)
   Genes: WP_028980075.1

6. 3 hydroxyacyl CoA dehydratase  3 hydroxydodecanoyl CoA
   (S)-3-Hydroxydodecanoyl-CoA <=> H2O + Trans Dodec 2 enoyl CoA  (cytosol)

7. NAD(P)H-flavin oxidoreductase, EC 1.5.1.39
   Reduced FMN + NADP+ => FMN + H+ + NADPH  (cytosol)
   Genes: WP_028979600.1

8. Glutathione peroxidase
   Oxidized glutathione + 2 H2O <=> 2 Reduced glutathione + Hydrogen peroxide  (extracellular space)
   Genes: WP_081670834.1

9. 3 hydroxyacyl CoA dehydrogenase  acetoacetyl CoA
   Acetoacetyl-CoA + H+ + NADH <=> NAD+ + S 3 Hydroxybutyryl CoA  (cytosol)
   Genes: WP_028978793.1 or WP_028980637.1

10. 3 hydroxyacyl CoA dehydratase  3 hydroxybutanoyl CoA
   S 3 Hydroxybutyryl CoA <=> Crotonoyl-CoA + H2O  (cytosol)

11. Hydroxymethylglutaryl CoA synthase (ir), EC 2.3.3.10
   Acetoacetyl-CoA + Acetyl-CoA + H2O => CoA + H+ + Hydroxymethylglutaryl CoA  (cytosol)
   Genes: WP_037576445.1

12. IMP cyclohydrolase, EC 3.5.4.10
   5-Formamido-1-(5-phospho-D-ribosyl)imidazole-4-carboxamide => H2O + IMP  (cytosol)
   Genes: WP_028979897.1

13. Acetohydroxy acid isomeroreductase, EC 1.1.1.86
   (S)-2-Acetolactate + H+ + NADPH => (R)-2,3-Dihydroxy-3-methylbutanoate + NADP+  (cytosol)
   Genes: WP_051313153.1

14. Phosphoglycerate kinase
   3-Phospho-D-glyceroyl phosphate + ADP <=> 3-Phospho-D-glycerate + ATP  (cytosol)
   Genes: WP_028982534.1

15. Phosphoglycerate mutase, EC 5.4.2.12
   3-Phospho-D-glycerate <=> D-Glycerate 2-phosphate  (cytosol)
   Genes: WP_028978937.1